Agrobacterium fabacearum CG920
==============================

Carbohydrate-active enzymes of this genome, by CAZy family (locus or protein name [GenBank protein]).
Taxonomy ID: 1183401
Lineage: cellular organisms; Bacteria; Pseudomonadati; Pseudomonadota; Alphaproteobacteria; Hyphomicrobiales; Rhizobiaceae; Rhizobium/Agrobacterium group; Agrobacterium; Agrobacterium tumefaciens complex
Glycoside Hydrolases (GH) in 51 proteins; GlycosylTransferases (GT) in 62 proteins; Polysaccharide Lyases (PL) in 1 proteins; Carbohydrate Esterases (CE) in 3 proteins; Carbohydrate-Binding Modules (CBM) in 6 proteins

GH1 (1): G6L96_021995 [WCK73821.1]
GH2 (2): G6L96_005745 [WCK71967.1]; G6L96_011375 [WCK70369.1]
GH3 (1): G6L96_006575 (NagZ) [WCK72121.1]
GH4 (2): G6L96_022860 [WCK73982.1]; G6L96_022885 [WCK73987.1]
GH8 (1): G6L96_016570 [WCK72805.1]
GH10 (1): G6L96_010230 (UppI) [WCK70156.1]
GH13 (3): G6L96_019495 (AmyA) [WCK73357.1]; G6L96_009890 [WCK70093.1]; G6L96_001115 [WCK72344.1]
GH15 (1): G6L96_015100 [WCK72522.1]
GH16 (2): G6L96_020235 [WCK73495.1]; G6L96_017805 [WCK73044.1]
GH19 (3): G6L96_018230 [WCK73125.1]; G6L96_002845 [WCK72235.1]; G6L96_004200 [WCK71679.1]
GH20 (1): G6L96_011480 [WCK70389.1]
GH23 (4): G6L96_015460 [WCK74186.1]; G6L96_009060 [WCK69940.1]; G6L96_003245 [WCK71497.1]; G6L96_008815 [WCK69892.1]
GH24 (1): G6L96_007090 [WCK72215.1]
GH25 (2): G6L96_009075 [WCK69943.1]; G6L96_013745 [WCK70814.1]
GH26 (1): G6L96_016595 [WCK72810.1]
GH28 (2): G6L96_022360 [WCK73891.1]; G6L96_015705 [WCK72638.1]
GH31 (1): G6L96_016465 [WCK72784.1]
GH32 (1): G6L96_002795 [WCK71415.1]
GH33 (1): G6L96_019200 [WCK73303.1]
GH51 (1): G6L96_015540 [WCK72605.1]
GH102 (1): G6L96_012690 [WCK70621.1]
GH103 (4): G6L96_018900 [WCK73249.1]; G6L96_013080 [WCK70690.1]; G6L96_009080 [WCK69944.1]; G6L96_010835 [WCK70271.1]
GH105 (2): G6L96_022365 [WCK73892.1]; G6L96_015700 [WCK72637.1]
GH140 (1): G6L96_014940 [WCK72492.1]
GH144 (1): G6L96_005515 (fragment) [WCK72255.1]
GH154 (1): G6L96_015560 [WCK72609.1]
GHnc (5): G6L96_017745 [WCK73033.1]; G6L96_027610 [WCK75017.1]; G6L96_015030 [WCK72510.1]; G6L96_001005 [WCK71076.1]; G6L96_010625 [WCK70232.1]
GT1 (2): G6L96_011450 [WCK70383.1]; G6L96_011460 [WCK70385.1]
GT2 (19): G6L96_023305 [WCK74066.1]; G6L96_016605 [WCK72812.1]; G6L96_014960 [WCK72496.1]; G6L96_020225 [WCK73493.1]; G6L96_020250 [WCK73498.1]; G6L96_022480 [WCK73913.1]; G6L96_016580 (BcsA) [WCK72807.1]; G6L96_020220 [WCK73492.1]; G6L96_025035 [WCK74731.1]; G6L96_022505 [WCK73917.1]; G6L96_020215 [WCK73491.1]; G6L96_023410 [WCK74085.1]; G6L96_022485 [WCK73914.1]; G6L96_023350 [WCK74074.1]; G6L96_020260 [WCK73500.1]; G6L96_010235 (UppH) [WCK70157.1]; G6L96_010240 (UppJ) [WCK70158.1]; G6L96_000555 [WCK70994.1]; G6L96_009535 [WCK72287.1]
GT2+GT4 (1): G6L96_022500 [WCK73916.1]
GT4 (16): G6L96_014910 [WCK72486.1]; G6L96_014915 [WCK72487.1]; G6L96_017740 [WCK73032.1]; G6L96_017775 [WCK73039.1]; G6L96_017780 [WCK73040.1]; G6L96_014905 [WCK72485.1]; G6L96_017785 [WCK73041.1]; G6L96_016385 [WCK72769.1]; G6L96_023405 [WCK74084.1]; G6L96_014945 [WCK72493.1]; G6L96_011455 [WCK70384.1]; G6L96_004370 (UppD) [WCK71709.1]; G6L96_009365 [WCK69998.1]; G6L96_011415 [WCK70377.1]; G6L96_009900 [WCK70094.1]; G6L96_001430 [WCK71156.1]
GT5 (1): G6L96_020335 (GlgA) [WCK73514.1]
GT19 (1): G6L96_005085 (LpxB) [WCK71840.1]
GT21 (1): G6L96_007490 [WCK69641.1]
GT25 (2): G6L96_007455 [WCK69634.1]; G6L96_008570 [WCK69847.1]
GT26 (1): G6L96_010250 (UppL) [WCK70160.1]
GT28 (1): G6L96_008750 (MurG) [WCK69880.1]
GT30 (1): G6L96_001610 (WaaA) [WCK71191.1]
GT35 (1): G6L96_020350 [WCK73517.1]
GT51 (5): G6L96_018465 (PbpC) [WCK73168.1]; G6L96_012090 (MtgA) [WCK70508.1]; G6L96_004855 [WCK71799.1]; G6L96_013140 [WCK70701.1]; G6L96_002755 [WCK71408.1]
GT84+GH189+GH94 (1): G6L96_012135 [WCK70517.1]
GT119 (1): G6L96_008755 (FtsW) [WCK69881.1]
GT121 (2): G6L96_010215 (UppW) [WCK70154.1]; G6L96_000570 (UppY) [WCK70996.1]
GTnc (5): G6L96_017725 [WCK73029.1]; G6L96_020230 [WCK73494.1]; G6L96_023345 [WCK74073.1]; G6L96_001080 (fragment) [WCK71091.1]; G6L96_001740 [WCK71216.1]
PL15 (1): G6L96_014845 [WCK72476.1]
CE4 (1): G6L96_010050 (PuuE) [WCK70122.1]
CE9 (1): G6L96_011535 (NagA) [WCK70400.1]
CE11 (1): G6L96_008705 (LpxC) [WCK69873.1]
CBM48+GH13 (2): G6L96_020345 (GlgB) [WCK73516.1]; G6L96_020325 (GlgX) [WCK73512.1]
CBM50 (3): G6L96_018860 [WCK73241.1]; G6L96_003450 [WCK71538.1]; G6L96_012825 (LysM) [WCK70647.1]
CBM50+CBM50 (1): G6L96_006530 [WCK72264.1]